Taurine and hypotaurine metabolism - Helcococcus kunzii
KEGG pathway hku00430
Organism: Helcococcus kunzii (Prokaryotes > Bacteria > other Bacillota > Helcococcus)
Derived from the reference map by orthology, which does not show that the pathway is active here.
Only part of this genome's gene assignments is listed here.
Class: Metabolism > Metabolism of other amino acids

Reactions
  Acetyl-CoA <=> Acetyl phosphate. Acetyl-CoA + Orthophosphate <=> CoA + Acetyl phosphate (R00230, EC 2.3.1.8). Catalysed by phosphate acetyltransferase: pta (HIF96_07985).
  L-Alanine <=> Pyruvate. L-Alanine + NAD+ + H2O <=> Pyruvate + Ammonia + NADH + H+ (R00396, EC 1.4.1.1). Catalysed by alanine dehydrogenase: ald (HIF96_06670).

Modules complete in this genome
  Phosphate acetyltransferase-acetate kinase pathway, acetyl-CoA => acetate (M00579)
